Organism: Anaerotruncus colihominis VE303-02, genome GCF_023008305.1 (Clostridia); 12 of 18 orthologous groups of one pathway present.

- Pgi, Glucose-6-phosphate isomerase (COG0166; EC 5.3.1.9): K5I23_RS09185 (WP_024729625.1, 445 aa)
- PfkA, 6-phosphofructokinase, ATP- or PPi-dependent (COG0205; EC 2.7.1.11;EC 2.7.1.90): K5I23_RS01515 (WP_006874187.1, 357 aa), K5I23_RS16500 (WP_006875615.1, 329 aa)
- RbsK, 6-phosphofructokinase, ribokinase family (COG0524; EC 2.7.1.11): K5I23_RS00700 (WP_006875968.1, 333 aa), K5I23_RS00720 (WP_024730659.1, 367 aa), K5I23_RS04755 (WP_024731087.1, 316 aa), K5I23_RS06305 (WP_024731289.1, 318 aa), K5I23_RS08345 (WP_024729537.1, 302 aa), K5I23_RS08350 (WP_006873448.1, 313 aa), K5I23_RS11430 (WP_274621568.1, 248 aa), K5I23_RS12490 (WP_117546198.1, 307 aa), K5I23_RS12540 (WP_006876159.1, 296 aa), K5I23_RS13020 (WP_162612369.1, 307 aa), K5I23_RS14810 (WP_024730307.1, 308 aa), K5I23_RS15290 (WP_024730361.1, 297 aa), K5I23_RS17210 (WP_024731448.1, 318 aa), K5I23_RS17245 (WP_246959825.1, 320 aa)
- Fba, Fructose bisphosphate aldolase, class II (COG0191; EC 4.1.2.13): K5I23_RS01195 (WP_006874258.1, 311 aa), K5I23_RS03750 (WP_006873825.1, 284 aa)
- FbaB, Fructose bisphosphate aldolase, class IA (COG1830; EC 4.1.2.13): K5I23_RS11455 (WP_006872974.1, 293 aa)
- TpiA, Triosephosphate isomerase (COG0149; EC 5.3.1.1): K5I23_RS06105 (WP_006875545.1, 257 aa), K5I23_RS08720 (WP_024729571.1, 260 aa)
- GapA, Glyceraldehyde-3-phosphate dehydrogenase (COG0057; EC 1.2.1.12): K5I23_RS10370 (WP_006874436.1, 337 aa)
- Pgk, 3-phosphoglycerate kinase (COG0126; EC 2.7.2.3): K5I23_RS06100 (WP_006875546.1, 396 aa)
- GpmI, Phosphoglycerate mutase, BPG-independent (COG0696; EC 5.4.2.12): K5I23_RS06110 (WP_024731262.1, 505 aa)
- ApgM, Phosphoglycerate mutase, BPG-independent, archaeal type (COG3635; EC 5.4.2.12): K5I23_RS06725 (WP_087216408.1, 415 aa)
- Eno, Enolase (COG0148; EC 4.2.1.11): K5I23_RS04240 (WP_006873998.1, 424 aa)
- PykF, Pyruvate kinase (COG0469; EC 2.7.1.40): K5I23_RS01015 (WP_006874310.1, 337 aa), K5I23_RS04080 (WP_006873908.1, 590 aa)
Not found in this genome: Glk (COG0837), Hxk (COG5026), OxdD (COG2140), Pfk2 (COG4809), Fba1 (COG3588), GpmA (COG0588)

Pathway or system: Glycolysis.
